Type V secretion system in Nicoliella spurrieriana SGEP1 A5

Genome GCF_023380205.1 (Bacilli); 1 of 4 orthologous groups present.

- Hia, Type Vc autotransporter adhesin, Ata/Hia family (COG5295): MOO44_RS01085 (WP_260115753.1, 2711 aa), MOO44_RS07255 (WP_260116470.1, 16836 aa)
Not found in this genome: FhaC (COG2831), TamB (COG2911), EstA (COG5571)
